Glycolysis in Sulfurovum indicum

Class: Carbohydrate degradation. Proteins placed by automatic annotation (unreviewed entries).

Sub-pathway: D-glyceraldehyde 3-phosphate and glycerone phosphate from D-glucose
Step 2 of 4: glucose-6-phosphate isomerase (EC 5.3.1.9). Genes: pgi (IMZ28_02490, A0A7M1S5C6)
  alpha-D-glucose 6-phosphate = beta-D-fructose 6-phosphate [RHEA:11816]
Step 3 of 4: 6-phosphofructokinase (EC 2.7.1.11). Genes: IMZ28_05090 (A0A7M1S6J9)
  beta-D-fructose 6-phosphate + ATP = beta-D-fructose 1,6-bisphosphate + ADP + H(+) [RHEA:16109]
Step 4 of 4: fructose-bisphosphate aldolase (EC 4.1.2.13). Genes: fbaA (IMZ28_02990, A0A7M1S7Y4)
  beta-D-fructose 1,6-bisphosphate = D-glyceraldehyde 3-phosphate + dihydroxyacetone phosphate [RHEA:14729]

Sub-pathway: D-glyceraldehyde 3-phosphate from glycerone phosphate
Step 1 of 1: triose-phosphate isomerase (EC 5.3.1.1). Genes: tpiA (IMZ28_01270, A0A7M1S5Z0)
  D-glyceraldehyde 3-phosphate = dihydroxyacetone phosphate [RHEA:18585]

Sub-pathway: pyruvate from D-glyceraldehyde 3-phosphate
Step 2 of 5: phosphoglycerate kinase (EC 2.7.2.3). Genes: pgk (IMZ28_01265, A0A7M1S452)
  (2R)-3-phosphoglycerate + ATP = (2R)-3-phospho-glyceroyl phosphate + ADP [RHEA:14801]
Step 3 of 5: phosphoglycerate mutase (2,3-diphosphoglycerate-dependent) (EC 5.4.2.11); phosphoglycerate mutase (2,3-diphosphoglycerate-independent) (EC 5.4.2.12). Genes: gpmI (IMZ28_01345, A0A7M1S402)
  (2R)-2-phosphoglycerate = (2R)-3-phosphoglycerate [RHEA:15901]
Step 4 of 5: phosphopyruvate hydratase (EC 4.2.1.11). Genes: eno (IMZ28_10405, A0A7M1S314)
  (2R)-2-phosphoglycerate = phosphoenolpyruvate + H2O [RHEA:10164]
